Tetrahydrofolate biosynthesis in Lachnellula cervina

Class: Cofactor biosynthesis. Proteins placed by automatic annotation (unreviewed entries).

Sub-pathway: 4-aminobenzoate from chorismate
Step 1 of 2: aminodeoxychorismate synthase (EC 2.6.1.85). Genes: SPBP8B7.29 (LCER1_G008995, A0A7D8UHP8)
  chorismate + L-glutamine = 4-amino-4-deoxychorismate + L-glutamate [RHEA:11672]

Not placed at a step:
Other members. Genes: fol1 (LCER1_G007256, A0A7D8UL71), DYR (LCER1_G000559, A0A7D8UWW3)
